Organism: Elaeis guineensis
Source: MapMan bin assignment (PLAZA 5.0)

Genes assigned to this bin (1):
- p5.00_sc00013_p0077

MapMan bin: RNA processing > pre-mRNA splicing > U12-type-intron-specific minor spliceosome > splicing factor (RBM48)
Identifier: 16.2.4.4
Parent bin: RNA processing > pre-mRNA splicing > U12-type-intron-specific minor spliceosome
